One subsystem of AGORA2 Bacillus testis DSM 101190, a genome-scale metabolic model of Bacillus testis DSM 101190, version 2.01: 158 reactions and 154 genes.

reaction | equation | compartment | EC | gene rule | PMID
1,2 diacylglycerol transport (extracellular to cytoplasm, n-C18:0) | 1,2-Diacyl-sn-glycerol (dioctadecanoyl, n-C18:0) [extracellular space] -> 1,2-Diacyl-sn-glycerol (dioctadecanoyl, n-C18:0) [cytosol] | several | - | - | -
Acetoacetate Transport via Proton Symport | Acetoacetate [extracellular space] + H+ [extracellular space] <-> Acetoacetate [cytosol] + H+ [cytosol] | several | - | BN1765_RS12840 | -
Acetaldehyde Reversible Transport | Acetaldehyde [extracellular space] <-> Acetaldehyde [cytosol] | several | - | - | -
N-acetylglucosamine transport via proton symport irreversible | N-acetyl-D-glucosamine [extracellular space] + H+ [extracellular space] -> N-acetyl-D-glucosamine [cytosol] + H+ [cytosol] | several | - | - | -
N-Acetyl-D-glucosamine transport via PEP:Pyr PTS | N-acetyl-D-glucosamine [extracellular space] + Phosphoenolpyruvate [cytosol] -> N-acetyl-D-glucosamine 6-phosphate(2-) [cytosol] + Pyruvate [cytosol] | several | 2.7.1.69 | BN1765_RS07815 | -
R acetoin diffusion | (R)-Acetoin [extracellular space] <-> (R)-Acetoin [cytosol] | several | - | - | -
acetate transporter | Acetate [extracellular space] <-> Acetate [cytosol] | several | - | - | -
Adenosine Transport Cnt3 | Adenosine [extracellular space] + H+ [extracellular space] <-> Adenosine [cytosol] + H+ [cytosol] | several | - | BN1765_RS03705 or BN1765_RS07610 or BN1765_RS06950 | -
Adenosylcobalamin transport via ABC system | Adenosylcobalamin [extracellular space] + ATP [cytosol] + H2O [cytosol] -> Adenosylcobalamin [cytosol] + ADP [cytosol] + H+ [cytosol] + phosphate [cytosol] | several | - | BN1765_RS07550 or BN1765_RS07555 | -
D-alanyl-D-alanine (DalaDala) transport via ABC system | D-Alanyl-D-alanine [extracellular space] + ATP [cytosol] + H2O [cytosol] -> ADP [cytosol] + D-Alanyl-D-alanine [cytosol] + H+ [cytosol] + phosphate [cytosol] | several | - | (BN1765_RS04615 or BN1765_RS07445) or BN1765_RS12830 or (BN1765_RS07435 or BN1765_RS13650 or BN1765_RS04625) or BN1765_RS12825 or (BN1765_RS04620 or BN1765_RS07430) | -
L-alanyl-L-aspartate transport via ABC system | L-alanyl-L-aspartate [extracellular space] + ATP [cytosol] + H2O [cytosol] -> ADP [cytosol] + L-alanyl-L-aspartate [cytosol] + H+ [cytosol] + phosphate [cytosol] | several | - | BN1765_RS12835 | -
L-alanyl-L-glutamine transport via ABC system | L-alanyl-L-glutamine [extracellular space] + ATP [cytosol] + H2O [cytosol] -> ADP [cytosol] + L-alanyl-L-glutamine [cytosol] + H+ [cytosol] + phosphate [cytosol] | several | - | BN1765_RS12835 | -
L-alanyl-L-glutamate transport via ABC system | L-alanyl-L-glutamate [extracellular space] + ATP [cytosol] + H2O [cytosol] -> ADP [cytosol] + L-alanyl-L-glutamate [cytosol] + H+ [cytosol] + phosphate [cytosol] | several | - | BN1765_RS12835 | -
L-alanylglycine transport via ABC system | L-alanylglycine [extracellular space] + ATP [cytosol] + H2O [cytosol] -> ADP [cytosol] + L-alanylglycine [cytosol] + H+ [cytosol] + phosphate [cytosol] | several | - | BN1765_RS12835 | -
L-alanyl-L-histidine transport via ABC system | L-alanyl-L-histidine [extracellular space] + ATP [cytosol] + H2O [cytosol] -> ADP [cytosol] + L-alanyl-L-histidine [cytosol] + H+ [cytosol] + phosphate [cytosol] | several | - | BN1765_RS12835 | -
L-alanyl-L-leucine transport via ABC system | L-alanyl-L-leucine [extracellular space] + ATP [cytosol] + H2O [cytosol] -> ADP [cytosol] + L-alanyl-L-leucine [cytosol] + H+ [cytosol] + phosphate [cytosol] | several | - | BN1765_RS12835 | -
L-alanyl-L-threonine transport via ABC system | L-alanyl-L-threonine [extracellular space] + ATP [cytosol] + H2O [cytosol] -> ADP [cytosol] + L-alanyl-L-threonine [cytosol] + H+ [cytosol] + phosphate [cytosol] | several | - | BN1765_RS12835 | -
L-alanine transport in via proton symport | L-alanine [extracellular space] + H+ [extracellular space] -> L-alanine [cytosol] + H+ [cytosol] | several | - | BN1765_RS09585 | -
Alanine-Sodium symporter | L-alanine [extracellular space] + Sodium [extracellular space] <-> L-alanine [cytosol] + Sodium [cytosol] | several | - | BN1765_RS09585 | -
Allatoin transport in via proton symport | Allantoin [extracellular space] + H+ [extracellular space] <-> Allantoin [cytosol] + H+ [cytosol] | several | - | BN1765_RS10320 | -
arbutin transport via PEP:Pyr PTS | Arbutin [extracellular space] + Phosphoenolpyruvate [cytosol] -> Arbutin 6-phosphate [cytosol] + Pyruvate [cytosol] | several | - | BN1765_RS07815 | -
L-arabinose transport via ABC system | L-arabinose [extracellular space] + ATP [cytosol] + H2O [cytosol] -> ADP [cytosol] + L-arabinose [cytosol] + H+ [cytosol] + phosphate [cytosol] | several | 3.6.3.17 | - | -
L-arabinose transport via proton symport | L-arabinose [extracellular space] + H+ [extracellular space] <-> L-arabinose [cytosol] + H+ [cytosol] | several | - | BN1765_RS04470 | -
L arginine transport in via proton symport | L-arginine [extracellular space] + H+ [extracellular space] -> L-arginine [cytosol] + H+ [cytosol] | several | - | BN1765_RS05655 | -
Y+Lat2 Utilized Transport | L-arginine [extracellular space] + Ornithine [cytosol] <-> L-arginine [cytosol] + Ornithine [extracellular space] | several | - | BN1765_RS10550 or BN1765_RS06700 | -
arsenobetaine transport in via ABC system | Arsenobetaine [extracellular space] + ATP [cytosol] + H2O [cytosol] -> ADP [cytosol] + Arsenobetaine [cytosol] + H+ [cytosol] + phosphate [cytosol] | several | - | BN1765_RS06740 and BN1765_RS06735 and BN1765_RS06740 | -
arsenobetaine transport in via proton symport | Arsenobetaine [extracellular space] + H+ [extracellular space] <-> Arsenobetaine [cytosol] + H+ [cytosol] | several | - | BN1765_RS12510 | -
L-aspartate reversible transport via proton symport | L-aspartate [extracellular space] + H+ [extracellular space] <-> L-aspartate [cytosol] + H+ [cytosol] | several | - | BN1765_RS06935 or BN1765_RS05750 | -
Biotin transport via ABC system | ATP [cytosol] + Biotin [extracellular space] + H2O [cytosol] -> ADP [cytosol] + Biotin [cytosol] + H+ [cytosol] + phosphate [cytosol] | several | - | BN1765_RS00980 | -
Butyrate Transport via Proton Symport, Reversible | Butyrate [extracellular space] + H+ [extracellular space] <-> Butyrate [cytosol] + H+ [cytosol] | several | - | BN1765_RS12840 | -
Calcium transport via proton antiport, irreversible | calcium(2+) [extracellular space] + H+ [cytosol] -> calcium(2+) [cytosol] + H+ [extracellular space] | several | - | - | -
Cob(1)alamin transport via ABC system | ATP [cytosol] + Cob(I)alamin [extracellular space] + H2O [cytosol] -> ADP [cytosol] + Cob(I)alamin [cytosol] + H+ [cytosol] + phosphate [cytosol] | several | 3.6.3.33 | BN1765_RS07550 or BN1765_RS07555 | -
cadmium transport out via ABC system | ATP [cytosol] + Cadmium [cytosol] + H2O [cytosol] -> ADP [cytosol] + Cadmium [extracellular space] + H+ [cytosol] + phosphate [cytosol] | several | 3.6.3.3, 3.6.3.46 | BN1765_RS04355 or BN1765_RS05180 or BN1765_RS02895 | -
cadmium transport out via antiport, reversible | Cadmium [cytosol] + H+ [extracellular space] + potassium [extracellular space] <-> Cadmium [extracellular space] + H+ [cytosol] + potassium [cytosol] | several | - | BN1765_RS05705 | -
potassium transport via uniport reversible (facilitated diffusion) | potassium [extracellular space] <-> potassium [cytosol] | several | - | - | -
potassium proton antiporter irreversible | H+ [extracellular space] + potassium [cytosol] -> H+ [cytosol] + potassium [extracellular space] | several | - | BN1765_RS05110 or BN1765_RS05115 | -
Potassium ABC transporter | ATP [cytosol] + H2O [cytosol] + potassium [extracellular space] -> ADP [cytosol] + H+ [cytosol] + potassium [cytosol] + phosphate [cytosol] | several | 3.6.3.10, 3.6.3.12 | BN1765_RS17470 or BN1765_RS17475 or BN1765_RS17465 | -
Zinc transport out via antiport | H+ [extracellular space] + potassium [extracellular space] + Zinc [cytosol] <-> H+ [cytosol] + potassium [cytosol] + Zinc [extracellular space] | several | - | BN1765_RS05705 | -
zinc transport via ABC system | ATP [cytosol] + H2O [cytosol] + Zinc [extracellular space] -> ADP [cytosol] + H+ [cytosol] + phosphate [cytosol] + Zinc [cytosol] | several | 3.6.3.5 | BN1765_RS14440 or BN1765_RS16445 or BN1765_RS14435 | -
cellobiose transport via PEPPyr PTS | cellobiose [extracellular space] + Phosphoenolpyruvate [cytosol] -> 6-Phospho-beta-D-glucosyl-(1,4)-D-glucose [cytosol] + Pyruvate [cytosol] | several | - | (BN1765_RS13555 or BN1765_RS05010) or (BN1765_RS05000 or BN1765_RS13565) or (BN1765_RS13560 or BN1765_RS05005) | -
L-cysteinylglycine transport via ABC system | ATP [cytosol] + L-cysteinylglycine [extracellular space] + H2O [cytosol] -> ADP [cytosol] + L-cysteinylglycine [cytosol] + H+ [cytosol] + phosphate [cytosol] | several | - | BN1765_RS12835 or (BN1765_RS04615 or BN1765_RS07445) or BN1765_RS12830 or (BN1765_RS04625 or BN1765_RS13650 or BN1765_RS07435) or (BN1765_RS04620 or BN1765_RS07430) or BN1765_RS12825 | -
choline transport via ABC system | ATP [cytosol] + Choline [extracellular space] + H2O [cytosol] -> ADP [cytosol] + Choline [cytosol] + H+ [cytosol] + phosphate [cytosol] | several | - | BN1765_RS11020 or BN1765_RS11010 or BN1765_RS11015 or BN1765_RS11005 | -
Choline ABC transport | ATP [cytosol] + Choline sulfate [extracellular space] + H2O [cytosol] -> ADP [cytosol] + Choline sulfate [cytosol] + H+ [cytosol] + phosphate [cytosol] | several | - | BN1765_RS11020 | -
Chloride/proton antiport | 2 Chloride [extracellular space] + H+ [cytosol] <-> 2 Chloride [cytosol] + H+ [extracellular space] | several | - | - | -
CO2 Transporter via Diffusion | CO2 [extracellular space] <-> CO2 [cytosol] | several | - | - | -
cobalt transport in/out via permease (no H+) | Co2+ [cytosol] <-> Co2+ [extracellular space] | several | - | BN1765_RS06880 or BN1765_RS14055 | -
cytosine transport in via proton symport | cytosine [extracellular space] + H+ [extracellular space] -> cytosine [cytosol] + H+ [cytosol] | several | - | BN1765_RS04020 or BN1765_RS10320 | -
Crotono-betaine ABC transport | ATP [cytosol] + crotonobetaine [extracellular space] + H2O [cytosol] -> ADP [cytosol] + crotonobetaine [cytosol] + H+ [cytosol] + phosphate [cytosol] | several | - | BN1765_RS06740 and BN1765_RS06740 and BN1765_RS06735 | -
Cytidine Transport in via Proton Symport, Reversible | Cytidine [extracellular space] + H+ [extracellular space] <-> Cytidine [cytosol] + H+ [cytosol] | several | - | BN1765_RS07610 or BN1765_RS06950 or BN1765_RS03705 | -
deoxyadenosine transport in via proton symport reversible | 2-deoxyadenosine [extracellular space] + H+ [extracellular space] <-> 2-deoxyadenosine [cytosol] + H+ [cytosol] | several | - | BN1765_RS07610 or BN1765_RS06950 or BN1765_RS03705 | -
D-Alanine Transport via Proton Symport | D-alanine [extracellular space] + H+ [extracellular space] <-> D-alanine [cytosol] + H+ [cytosol] | several | - | (BN1765_RS03870 or BN1765_RS09675) or (BN1765_RS09675 or BN1765_RS03870) or BN1765_RS09585 | -
deoxycytidine transport in via proton symport reversible | Deoxycytidine [extracellular space] + H+ [extracellular space] <-> Deoxycytidine [cytosol] + H+ [cytosol] | several | - | (BN1765_RS07610 or BN1765_RS06950 or BN1765_RS03705) or BN1765_RS07615 | -
Dextrin uptake via ABC transporter | ATP [cytosol] + Dextrin [extracellular space] + H2O [cytosol] -> ADP [cytosol] + Dextrin [cytosol] + H+ [cytosol] + phosphate [cytosol] | several | - | - | -
Deoxyguanosine transport via proton symport reversible | Deoxyguanosine [extracellular space] + H+ [extracellular space] <-> Deoxyguanosine [cytosol] + H+ [cytosol] | several | - | BN1765_RS03705 or BN1765_RS06950 or BN1765_RS07610 | -
deoxyinosine transport in via proton symport | Deoxyinosine [extracellular space] + H+ [extracellular space] -> Deoxyinosine [cytosol] + H+ [cytosol] | several | - | BN1765_RS07610 or BN1765_RS06950 or BN1765_RS03705 | -
d_Serine transport via proton symport | H+ [extracellular space] + D-serine [extracellular space] <-> H+ [cytosol] + D-serine [cytosol] | several | - | BN1765_RS03870 or BN1765_RS09675 | -
deoxyuridine transport in via proton symport | Deoxyuridine [extracellular space] + H+ [extracellular space] -> Deoxyuridine [cytosol] + H+ [cytosol] | several | - | BN1765_RS03705 or BN1765_RS07610 or BN1765_RS06950 | -
ethanol reversible transport via proton symport | Ethanol [extracellular space] + H+ [extracellular space] <-> Ethanol [cytosol] + H+ [cytosol] | several | - | - | -
Transport of Iron (Fe2+) | Fe2+ [extracellular space] -> Fe2+ [cytosol] | several | - | (BN1765_RS07530 or BN1765_RS07535) or BN1765_RS16680 | -
iron (III) transport via ABC system | ATP [cytosol] + Fe3+ [extracellular space] + H2O [cytosol] -> ADP [cytosol] + Fe3+ [cytosol] + H+ [cytosol] + phosphate [cytosol] | several | 3.6.3.30 | - | -
iron III transport | Fe3+ [extracellular space] -> Fe3+ [cytosol] | several | - | BN1765_RS16670 and BN1765_RS16675 | -
Ferrichrome transport via ABC module | ATP [cytosol] + Ferrichrome [extracellular space] + H2O [cytosol] -> ADP [cytosol] + Ferrichrome [cytosol] + H+ [cytosol] + phosphate [cytosol] | several | - | BN1765_RS18595 | -
formate transport via diffusion | Formate [extracellular space] <-> Formate [cytosol] | several | - | - | -
D-fructose transport via PEP:Pyr PTS | D-Fructose [extracellular space] + Phosphoenolpyruvate [cytosol] -> D-Fructose 1-phosphate [cytosol] + Pyruvate [cytosol] | several | - | BN1765_RS07815 or BN1765_RS03560 or BN1765_RS03560 or BN1765_RS03560 | -
fumarate reversible transport via symport | Fumarate [extracellular space] + H+ [extracellular space] <-> Fumarate [cytosol] + H+ [cytosol] | several | - | BN1765_RS13235 or BN1765_RS13240 | -
Galactitol transport via PEP:Pyr PTS | galactitol [extracellular space] + Phosphoenolpyruvate [cytosol] -> Galactitol 1-phosphate [cytosol] + Pyruvate [cytosol] | several | - | BN1765_RS07815 | -
D-Galactose Transport via Proton Symport | D-Galactose [extracellular space] + 2 H+ [extracellular space] <-> D-Galactose [cytosol] + 2 H+ [cytosol] | several | - | BN1765_RS04470 or BN1765_RS03885 | -
D-glucosamine transport via PEP:Pyr PTS | D-Glucosamine [extracellular space] + Phosphoenolpyruvate [cytosol] -> D-Glucosamine 6-phosphate [cytosol] + Pyruvate [cytosol] | several | - | BN1765_RS07815 | -
gbbtn[c] ABC transport | ATP [cytosol] + gamma-butyrobetaine [extracellular space] + H2O [cytosol] -> ADP [cytosol] + gamma-butyrobetaine [cytosol] + H+ [cytosol] + phosphate [cytosol] | several | - | BN1765_RS06740 and BN1765_RS06735 and BN1765_RS06740 | -
Glycoaldehydye reversible transport | glycolaldehyde [extracellular space] <-> glycolaldehyde [cytosol] | several | - | - | -
D-gluconate transport via proton symport, reversible | D-gluconate [extracellular space] + H+ [extracellular space] <-> D-gluconate [cytosol] + H+ [cytosol] | several | - | BN1765_RS04960 | -
D-glucose transport via ABC system | ATP [cytosol] + D-glucose [extracellular space] + H2O [cytosol] -> ADP [cytosol] + D-glucose [cytosol] + H+ [cytosol] + phosphate [cytosol] | several | 3.6.3.17 | - | -
D-glucose transport via PEP:Pyr PTS | D-glucose [extracellular space] + Phosphoenolpyruvate [cytosol] -> D-Glucose 6-phosphate [cytosol] + Pyruvate [cytosol] | several | - | BN1765_RS11195 or (BN1765_RS11195 and BN1765_RS07815) or BN1765_RS12845 or BN1765_RS11195 or BN1765_RS11195 or BN1765_RS07810 or BN1765_RS11725 | -
D-glucose transport in via proton symport | D-glucose [extracellular space] + H+ [extracellular space] -> D-glucose [cytosol] + H+ [cytosol] | several | - | BN1765_RS03885 or BN1765_RS16770 | -
L-glutamine transport via ABC system | ATP [cytosol] + L-glutamine [extracellular space] + H2O [cytosol] -> ADP [cytosol] + L-glutamine [cytosol] + H+ [cytosol] + phosphate [cytosol] | several | 3.6.3.21 | (BN1765_RS01020 or BN1765_RS17580) or (BN1765_RS17575 or BN1765_RS01020) | -
L-glutamate transport via proton symport, reversible | L-glutamate [extracellular space] + H+ [extracellular space] <-> L-glutamate [cytosol] + H+ [cytosol] | several | - | BN1765_RS06935 or BN1765_RS05750 | -
Glycyl-L-asparagine transport via ABC system | ATP [cytosol] + Glycyl-L-asparagine [extracellular space] + H2O [cytosol] -> ADP [cytosol] + Glycyl-L-asparagine [cytosol] + H+ [cytosol] + phosphate [cytosol] | several | - | BN1765_RS12835 | -
Glycyl-L-aspartate transport via ABC system | ATP [cytosol] + Glycyl-L-aspartate [extracellular space] + H2O [cytosol] -> ADP [cytosol] + Glycyl-L-aspartate [cytosol] + H+ [cytosol] + phosphate [cytosol] | several | - | BN1765_RS12835 | -
Glycine betaine transport via ABC system | ATP [cytosol] + glycine betaine [extracellular space] + H2O [cytosol] -> ADP [cytosol] + glycine betaine [cytosol] + H+ [cytosol] + phosphate [cytosol] | several | - | (BN1765_RS06735 and BN1765_RS06740 and BN1765_RS06740) or BN1765_RS06735 | -
Glycine betaine transport via proton symport, reversible | glycine betaine [extracellular space] + H+ [extracellular space] <-> glycine betaine [cytosol] + H+ [cytosol] | several | - | BN1765_RS12510 or BN1765_RS06820 | -
sn-Glycerol 3-phosphate transport via ABC system | ATP [cytosol] + Glycerol 3-phosphate [extracellular space] + H2O [cytosol] -> ADP [cytosol] + Glycerol 3-phosphate [cytosol] + H+ [cytosol] + phosphate [cytosol] | several | 3.6.3.20 | BN1765_RS12690 or BN1765_RS12695 or BN1765_RS12685 or BN1765_RS12700 | -
Gly-Cys ABC transporter | ATP [cytosol] + Gly-Cys [extracellular space] + H2O [cytosol] -> ADP [cytosol] + Gly-Cys [cytosol] + H+ [cytosol] + phosphate [cytosol] | several | - | BN1765_RS12835 or (BN1765_RS06360 or BN1765_RS13660 or BN1765_RS06335 or BN1765_RS07440 or BN1765_RS04605 or BN1765_RS14205) or (BN1765_RS06365 or BN1765_RS07465 or BN1765_RS12880 or BN1765_RS04610 or BN1765_RS06340 or BN1765_RS14200) | -
Glycerol Transport via Channel | Glycerol [cytosol] <-> Glycerol [extracellular space] | several | - | BN1765_RS05690 | -
Glycyl-L-glutamine transport via ABC system | ATP [cytosol] + Glycyl-L-glutamine [extracellular space] + H2O [cytosol] -> ADP [cytosol] + Glycyl-L-glutamine [cytosol] + H+ [cytosol] + phosphate [cytosol] | several | - | BN1765_RS12835 | -
Glycyl-L-glutamate transport via ABC system | ATP [cytosol] + Glycyl-L-glutamate [extracellular space] + H2O [cytosol] -> ADP [cytosol] + Glycyl-L-glutamate [cytosol] + H+ [cytosol] + phosphate [cytosol] | several | - | BN1765_RS12835 | -
Transport of Glycylleucine by the Apical Pept1 Amino Acid Transporters | Glycylleucine [extracellular space] + H+ [extracellular space] -> Glycylleucine [cytosol] + H+ [cytosol] | several | - | BN1765_RS12835 | -
Glycyl-L-methionine transport via ABC system | ATP [cytosol] + Glycyl-L-methionine [extracellular space] + H2O [cytosol] -> ADP [cytosol] + Glycyl-L-methionine [cytosol] + H+ [cytosol] + phosphate [cytosol] | several | - | BN1765_RS12835 | -
Glycyl-L-phenylalanine transport via ABC system | ATP [cytosol] + Glycylphenylalanine [extracellular space] + H2O [cytosol] -> ADP [cytosol] + Glycylphenylalanine [cytosol] + H+ [cytosol] + phosphate [cytosol] | several | - | BN1765_RS12835 | -
Glycyl-L-proline transport via ABC system | ATP [cytosol] + Glycylproline [extracellular space] + H2O [cytosol] -> ADP [cytosol] + Glycylproline [cytosol] + H+ [cytosol] + phosphate [cytosol] | several | - | BN1765_RS12835 | -
Glycyl-L-tyrosine transport via ABC system | ATP [cytosol] + Glycyl-L-tyrosine [extracellular space] + H2O [cytosol] -> ADP [cytosol] + Glycyl-L-tyrosine [cytosol] + H+ [cytosol] + phosphate [cytosol] | several | - | BN1765_RS12835 | -
Glycine Reversible Transport via Proton Symport | Glycine [extracellular space] + H+ [extracellular space] <-> Glycine [cytosol] + H+ [cytosol] | several | - | BN1765_RS09675 or BN1765_RS03870 | -
H2O Transport via Diffusion | H2O [extracellular space] <-> H2O [cytosol] | several | - | - | -
Heme transport via ABC system | ATP [cytosol] + H2O [cytosol] + Protoheme [extracellular space] -> ADP [cytosol] + H+ [cytosol] + Protoheme [cytosol] + phosphate [cytosol] | several | 3.6.3.41 | - | -
Mercury (Hg+2) ABC transporter | ATP [cytosol] + H2O [cytosol] + Hg2+ [cytosol] -> ADP [cytosol] + H+ [cytosol] + Hg2+ [extracellular space] + phosphate [cytosol] | several | - | BN1765_RS04355 or BN1765_RS05180 or BN1765_RS02895 | -
L-isoleucine transport via ABC system | ATP [cytosol] + H2O [cytosol] + L-isoleucine [extracellular space] -> ADP [cytosol] + H+ [cytosol] + L-isoleucine [cytosol] + phosphate [cytosol] | several | - | BN1765_RS05315 or BN1765_RS05310 or BN1765_RS05330 or BN1765_RS05320 or BN1765_RS05325 | -
Inosine Transport in via Proton Symport, Reversible | H+ [extracellular space] + Inosine [extracellular space] <-> H+ [cytosol] + Inosine [cytosol] | several | - | BN1765_RS03705 or BN1765_RS07610 or BN1765_RS06950 | -
L-leucine transport via ABC system | ATP [cytosol] + H2O [cytosol] + L-leucine [extracellular space] -> ADP [cytosol] + H+ [cytosol] + L-leucine [cytosol] + phosphate [cytosol] | several | - | BN1765_RS05315 or BN1765_RS05310 or BN1765_RS05330 or BN1765_RS05320 or BN1765_RS05325 | -
L-Lactate Reversible Transport via Proton Symport | H+ [extracellular space] + L-lactate [extracellular space] <-> H+ [cytosol] + L-lactate [cytosol] | several | - | BN1765_RS11280 | -
maltohexaose transport via ABC system | ATP [cytosol] + H2O [cytosol] + Maltohexaose [extracellular space] -> ADP [cytosol] + H+ [cytosol] + Maltohexaose [cytosol] + phosphate [cytosol] | several | - | BN1765_RS01100 | -
Maltotriose transport via ABC system | ATP [cytosol] + H2O [cytosol] + maltotriose [extracellular space] -> ADP [cytosol] + H+ [cytosol] + maltotriose [cytosol] + phosphate [cytosol] | several | 3.6.3 | BN1765_RS01100 | -
maltose transport via ABC system | ATP [cytosol] + H2O [cytosol] + Maltose [extracellular space] -> ADP [cytosol] + H+ [cytosol] + Maltose [cytosol] + phosphate [cytosol] | several | 3.6.3.19 | BN1765_RS01100 or BN1765_RS01105 or BN1765_RS09740 or BN1765_RS01110 | -
maltose transport via PEP:Pyr PTS | Maltose [extracellular space] + Phosphoenolpyruvate [cytosol] -> Maltose 6-phosphate [cytosol] + Pyruvate [cytosol] | several | - | BN1765_RS07815 | -
D-malate reversible transport via proton symport | H+ [extracellular space] + D-Malate [extracellular space] <-> H+ [cytosol] + D-Malate [cytosol] | several | - | BN1765_RS13240 | -
mannose transport via ABC transporter | ATP [cytosol] + H2O [cytosol] + D-Mannose [extracellular space] -> ADP [cytosol] + H+ [cytosol] + D-Mannose [cytosol] + phosphate [cytosol] | several | - | - | -
D-mannose transport via PEP:Pyr PTS | D-Mannose [extracellular space] + Phosphoenolpyruvate [cytosol] -> D-Mannose 6-phosphate [cytosol] + Pyruvate [cytosol] | several | - | BN1765_RS07815 or BN1765_RS04425 or BN1765_RS04420 or BN1765_RS04415 or BN1765_RS04415 | -
L-methionyl-L-alanine transport via ABC system | ATP [cytosol] + H2O [cytosol] + L-methionyl-L-alanine [extracellular space] -> ADP [cytosol] + H+ [cytosol] + L-methionyl-L-alanine [cytosol] + phosphate [cytosol] | several | - | BN1765_RS12835 | -
D-methionine transport via ABC system | ATP [cytosol] + H2O [cytosol] + D-Methionine [extracellular space] -> ADP [cytosol] + H+ [cytosol] + D-Methionine [cytosol] + phosphate [cytosol] | several | - | (BN1765_RS03815 or BN1765_RS17335) and (BN1765_RS03820 or BN1765_RS17330) | -
L-methionine S-oxide transport via ABC system | ATP [cytosol] + H2O [cytosol] + L-Methionine Sulfoxide [extracellular space] -> ADP [cytosol] + H+ [cytosol] + L-Methionine Sulfoxide [cytosol] + phosphate [cytosol] | several | - | (BN1765_RS17330 or BN1765_RS03820) and (BN1765_RS03815 or BN1765_RS17335) | -
L-methionine R-oxide transport via ABC system | ATP [cytosol] + H2O [cytosol] + L-methionine-R-sulfoxide [extracellular space] -> ADP [cytosol] + H+ [cytosol] + L-methionine-R-sulfoxide [cytosol] + phosphate [cytosol] | several | - | (BN1765_RS17330 or BN1765_RS03820) and (BN1765_RS03815 or BN1765_RS17335) | -
L-methionine transport via ABC system | ATP [cytosol] + H2O [cytosol] + L-methionine [extracellular space] -> ADP [cytosol] + H+ [cytosol] + L-methionine [cytosol] + phosphate [cytosol] | several | - | ((BN1765_RS03815 or BN1765_RS17335) and (BN1765_RS03820 or BN1765_RS17330)) or (BN1765_RS03810 or BN1765_RS17340) | -
mannitol transport via PEP:Pyr PTS | D-Mannitol [extracellular space] + Phosphoenolpyruvate [cytosol] -> D-Mannitol 1-phosphate [cytosol] + Pyruvate [cytosol] | several | - | BN1765_RS07815 | -
manganese transport in via proton symport | H+ [extracellular space] + Mn2+ [extracellular space] -> H+ [cytosol] + Mn2+ [cytosol] | several | - | BN1765_RS15975 | -
Sodium Proton Antiporter (H:Na Is 1:1) | H+ [extracellular space] + Sodium [cytosol] <-> H+ [cytosol] + Sodium [extracellular space] | several | - | (BN1765_RS15870 or BN1765_RS17275 or BN1765_RS17680) or (BN1765_RS07630 and (BN1765_RS17275 or BN1765_RS15870 or BN1765_RS17680)) | -
Transport of Ammonium ion | Ammonium [extracellular space] <-> Ammonium [cytosol] | several | 3.2.1.18 | - | -
O2 transport in via diffusion | O2 [extracellular space] -> O2 [cytosol] | several | - | - | -
Oxalate secretion by diffusion | oxalate(2-) [cytosol] -> oxalate(2-) [extracellular space] | several | - | - | -
Lead (Pb+2) ABC transporter | ATP [cytosol] + H2O [cytosol] + Lead [cytosol] -> ADP [cytosol] + H+ [cytosol] + Lead [extracellular space] + phosphate [cytosol] | several | - | BN1765_RS04355 or BN1765_RS02895 or BN1765_RS05180 | -
L-phenylalanine reversible transport via proton symport | H+ [extracellular space] + L-phenylalanine [extracellular space] <-> H+ [cytosol] + L-phenylalanine [cytosol] | several | - | - | -
phosphate transport via ABC system | ATP [cytosol] + H2O [cytosol] + phosphate [extracellular space] -> ADP [cytosol] + H+ [cytosol] + 2 phosphate [cytosol] | several | 3.6.3.27 | BN1765_RS14360 or (BN1765_RS00875 or BN1765_RS07905) or BN1765_RS14365 or BN1765_RS14370 or BN1765_RS14375 | -
PIt6b irreversible | H+ [extracellular space] + phosphate [extracellular space] -> H+ [cytosol] + phosphate [cytosol] | several | - | BN1765_RS05050 or BN1765_RS11035 | -
PIt7ir | 3 Sodium [extracellular space] + phosphate [extracellular space] -> 3 Sodium [cytosol] + phosphate [cytosol] | several | - | BN1765_RS14400 or BN1765_RS14600 | -
Diphosphate export via proton symport | H+ [cytosol] + Diphosphate [cytosol] -> H+ [extracellular space] + Diphosphate [extracellular space] | several | - | BN1765_RS11035 or BN1765_RS05050 | -
Transport of Proline via Pat4 | L-proline [extracellular space] <-> L-proline [cytosol] | several | - | BN1765_RS06820 | -
L proline transport in via proton symport | H+ [extracellular space] + L-proline [extracellular space] -> H+ [cytosol] + L-proline [cytosol] | several | - | BN1765_RS06820 | -
Na+/Proline-L Symporter | Sodium [extracellular space] + L-proline [extracellular space] -> Sodium [cytosol] + L-proline [cytosol] | several | - | BN1765_RS04200 or BN1765_RS04195 | -
Putrescine-ABC transport | ATP [cytosol] + H2O [cytosol] + Putrescine [extracellular space] -> ADP [cytosol] + H+ [cytosol] + phosphate [cytosol] + Putrescine [cytosol] | several | 3.6.3.31 | BN1765_RS02835 or (BN1765_RS02825 or BN1765_RS00820) or BN1765_RS02840 or BN1765_RS02830 | -
Transport of Pyridoxal | Pyridoxal [extracellular space] <-> Pyridoxal [cytosol] | several | - | - | -
riboflavin transport in via proton symport reversible | H+ [extracellular space] + Riboflavin [extracellular space] <-> H+ [cytosol] + Riboflavin [cytosol] | several | - | BN1765_RS12585 | -
D-ribose transport via ABC system | ATP [cytosol] + H2O [cytosol] + D-ribose [extracellular space] -> ADP [cytosol] + H+ [cytosol] + phosphate [cytosol] + D-ribose [cytosol] | several | 3.6.3.17 | BN1765_RS07210 or BN1765_RS07195 or BN1765_RS07205 or BN1765_RS07200 | -
salicin transport via PEP:Pyr PTS | Phosphoenolpyruvate [cytosol] + Salicin [extracellular space] -> Pyruvate [cytosol] + Salicin 6-phosphate [cytosol] | several | - | BN1765_RS07815 | -
D sorbitol transport via PEPPyr PTS | Phosphoenolpyruvate [cytosol] + D-glucitol [extracellular space] -> Pyruvate [cytosol] + D-Sorbitol 6-phosphate [cytosol] | several | - | BN1765_RS07815 | -
L-serine reversible transport via proton symport | H+ [extracellular space] + L-serine [extracellular space] <-> H+ [cytosol] + L-serine [cytosol] | several | - | BN1765_RS09675 or BN1765_RS03870 | -
Siroheme transport via ABC system | ATP [cytosol] + H2O [cytosol] + Siroheme [extracellular space] -> ADP [cytosol] + H+ [cytosol] + phosphate [cytosol] + Siroheme [cytosol] | several | - | - | -
sulfate transport in via proton symport | H+ [extracellular space] + sulfate [extracellular space] <-> H+ [cytosol] + sulfate [cytosol] | several | - | BN1765_RS06770 | -
spermidine transport via ABC system | ATP [cytosol] + H2O [cytosol] + Spermidine [extracellular space] -> ADP [cytosol] + H+ [cytosol] + phosphate [cytosol] + Spermidine [cytosol] | several | 3.6.3.31 | (BN1765_RS00820 or BN1765_RS02825) or BN1765_RS02830 or BN1765_RS02840 or BN1765_RS02835 | -
succinate transport via proton symport | H+ [extracellular space] + Succinate [extracellular space] <-> H+ [cytosol] + Succinate [cytosol] | several | - | - | -
sucrose transport via PEP:Pyr PTS | Phosphoenolpyruvate [cytosol] + Sucrose [extracellular space] -> Pyruvate [cytosol] + Sucrose 6-phosphate [cytosol] | several | 2.7.1.69 | BN1765_RS07815 | -
sulfate transport via ABC system | ATP [cytosol] + H2O [cytosol] + sulfate [extracellular space] -> ADP [cytosol] + H+ [cytosol] + phosphate [cytosol] + sulfate [cytosol] | several | 3.6.3.25 | BN1765_RS13345 and BN1765_RS13335 and BN1765_RS13340 and BN1765_RS13330 | -
Thymidine Transport in via Proton Symport Reversible | H+ [extracellular space] + Thymidine [extracellular space] <-> H+ [cytosol] + Thymidine [cytosol] | several | - | BN1765_RS07610 or BN1765_RS06950 or BN1765_RS03705 | -
thiamine transport via ABC system | ATP [cytosol] + H2O [cytosol] + Thiamin [extracellular space] -> ADP [cytosol] + H+ [cytosol] + phosphate [cytosol] + Thiamin [cytosol] | several | - | BN1765_RS04250 | -
Thiamine Transport in via Proton Antiport | H+ [cytosol] + Thiamin [extracellular space] <-> H+ [extracellular space] + Thiamin [cytosol] | several | - | BN1765_RS10320 | -
trehalose transport via PEP:Pyr PTS | Phosphoenolpyruvate [cytosol] + Trehalose [extracellular space] -> Pyruvate [cytosol] + alpha,alpha-Trehalose 6-phosphate [cytosol] | several | 2.7.1.69 | BN1765_RS07815 | -
L-tryptophan reversible transport via proton symport | H+ [extracellular space] + L-tryptophan [extracellular space] <-> H+ [cytosol] + L-tryptophan [cytosol] | several | - | BN1765_RS05920 | -
thiosulfate transport via ABC system | ATP [cytosol] + H2O [cytosol] + thiosulfate(2-) [extracellular space] -> ADP [cytosol] + H+ [cytosol] + phosphate [cytosol] + thiosulfate(2-) [cytosol] | several | 3.6.3.25 | BN1765_RS13345 or BN1765_RS13330 | -
uracil transport in via proton symport | H+ [extracellular space] + uracil [extracellular space] -> H+ [cytosol] + uracil [cytosol] | several | - | BN1765_RS10320 or BN1765_RS08470 or BN1765_RS08470 | -
Uridine Transport in via Proton Symport Reversible | H+ [extracellular space] + Uridine [extracellular space] <-> H+ [cytosol] + Uridine [cytosol] | several | - | BN1765_RS03705 or BN1765_RS06950 or BN1765_RS07610 | -
L-valine transport via ABC system | ATP [cytosol] + H2O [cytosol] + L-valine [extracellular space] -> ADP [cytosol] + H+ [cytosol] + phosphate [cytosol] + L-valine [cytosol] | several | - | BN1765_RS05315 or BN1765_RS05310 or BN1765_RS05330 or BN1765_RS05320 or BN1765_RS05325 | -
xanthine transport in via proton symport | H+ [extracellular space] + Xanthine [extracellular space] -> H+ [cytosol] + Xanthine [cytosol] | several | - | BN1765_RS09565 or BN1765_RS12075 | -
D-xylose transport via ABC system | ATP [cytosol] + H2O [cytosol] + aldehydo-D-xylose [extracellular space] -> ADP [cytosol] + H+ [cytosol] + phosphate [cytosol] + aldehydo-D-xylose [cytosol] | several | - | - | -
D-Xylose Reversible Transport | aldehydo-D-xylose [extracellular space] <-> aldehydo-D-xylose [cytosol] | several | - | BN1765_RS04470 or BN1765_RS06105 | -
Active Transport | Sodium [extracellular space] + (R)-Pantothenate [extracellular space] <-> Sodium [cytosol] + (R)-Pantothenate [cytosol] | several | - | BN1765_RS07130 | -
Major Facilitator (Mfs) Tcdb:2.A.18.6.3 | L-glutamate [extracellular space] + Sodium [extracellular space] -> L-glutamate [cytosol] + Sodium [cytosol] | several | - | BN1765_RS00830 or BN1765_RS05750 | -
Copper transport via ABC system | ATP [cytosol] + Cu2+ [extracellular space] + H2O [cytosol] -> ADP [cytosol] + Cu2+ [cytosol] + H+ [cytosol] + phosphate [cytosol] | several | 3.6.3.4 | BN1765_RS05180 or BN1765_RS02895 or BN1765_RS04355 | -
Copper export via ATPase | ATP [cytosol] + Cu2+ [cytosol] + H2O [cytosol] -> ADP [cytosol] + Cu2+ [extracellular space] + H+ [cytosol] + phosphate [cytosol] | several | 3.6.3, 3.6.3.4 | BN1765_RS02895 or BN1765_RS05180 or BN1765_RS04355 | -
L-lysine reversible transport via proton symport | H+ [extracellular space] + L-lysine [extracellular space] <-> H+ [cytosol] + L-lysine [cytosol] | several | - | BN1765_RS09370 | -
L-lysine transport out via proton antiport (cytoplasm to extracellular) | H+ [extracellular space] + L-lysine [cytosol] -> H+ [cytosol] + L-lysine [extracellular space] | several | - | - | -
magnesium transport via ABC system | ATP [cytosol] + H2O [cytosol] + magnesium [extracellular space] -> ADP [cytosol] + H+ [cytosol] + magnesium [cytosol] + phosphate [cytosol] | several | 3.6.3.2 | - | -
magnesium transport in/out via permease (no H+) | magnesium [cytosol] <-> magnesium [extracellular space] | several | - | BN1765_RS06880 or BN1765_RS14055 | -

Genes: BN1765_RS12840, BN1765_RS07815, BN1765_RS03705, BN1765_RS07610, BN1765_RS06950, BN1765_RS07550, BN1765_RS07555, BN1765_RS04615, BN1765_RS07445, BN1765_RS12830, BN1765_RS07435, BN1765_RS13650, BN1765_RS04625, BN1765_RS12825, BN1765_RS04620, BN1765_RS07430, BN1765_RS12835, BN1765_RS09585, BN1765_RS10320, BN1765_RS04470, BN1765_RS05655, BN1765_RS06740, BN1765_RS06735, BN1765_RS12510, BN1765_RS06935, BN1765_RS05750, BN1765_RS00980, BN1765_RS04355, BN1765_RS05180, BN1765_RS02895, BN1765_RS05705, BN1765_RS13555, BN1765_RS05010, BN1765_RS05000, BN1765_RS13565, BN1765_RS13560, BN1765_RS05005, BN1765_RS11020, BN1765_RS11010, BN1765_RS11015, BN1765_RS11005, BN1765_RS06880, BN1765_RS14055, BN1765_RS04020, BN1765_RS03870, BN1765_RS09675, BN1765_RS07615, BN1765_RS07530, BN1765_RS07535, BN1765_RS16680, BN1765_RS16670, BN1765_RS16675, BN1765_RS18595, BN1765_RS03560, BN1765_RS13235, BN1765_RS13240, BN1765_RS03885, BN1765_RS04960, BN1765_RS11195, BN1765_RS12845, BN1765_RS07810, BN1765_RS11725, BN1765_RS16770, BN1765_RS01020, BN1765_RS17580, BN1765_RS17575, BN1765_RS06820, BN1765_RS12690, BN1765_RS12695, BN1765_RS12685, BN1765_RS12700, BN1765_RS06360, BN1765_RS13660, BN1765_RS06335, BN1765_RS07440, BN1765_RS04605, BN1765_RS14205, BN1765_RS06365, BN1765_RS07465, BN1765_RS12880, BN1765_RS04610, BN1765_RS06340, BN1765_RS14200, BN1765_RS05690, BN1765_RS05315, BN1765_RS05310, BN1765_RS05330, BN1765_RS05320, BN1765_RS05325, BN1765_RS17470, BN1765_RS17475, BN1765_RS17465, BN1765_RS05110, BN1765_RS05115, BN1765_RS09370, BN1765_RS11280, BN1765_RS01100, BN1765_RS01105, BN1765_RS09740, BN1765_RS01110, BN1765_RS04425, BN1765_RS04420, BN1765_RS04415, BN1765_RS03815, BN1765_RS17335, BN1765_RS03820, BN1765_RS17330, BN1765_RS03810, BN1765_RS17340, BN1765_RS15975, BN1765_RS15870, BN1765_RS17275, BN1765_RS17680, BN1765_RS07630, BN1765_RS14360, BN1765_RS00875, BN1765_RS07905, BN1765_RS14365, BN1765_RS14370, BN1765_RS14375, BN1765_RS05050, BN1765_RS11035, BN1765_RS14400, BN1765_RS14600, BN1765_RS04200, BN1765_RS04195, BN1765_RS02835, BN1765_RS02825, BN1765_RS00820, BN1765_RS02840, BN1765_RS02830, BN1765_RS12585, BN1765_RS07210, BN1765_RS07195, BN1765_RS07205, BN1765_RS07200, BN1765_RS06770, BN1765_RS13345, BN1765_RS13335, BN1765_RS13340, BN1765_RS13330, BN1765_RS04250, BN1765_RS05920, BN1765_RS08470, BN1765_RS09565, BN1765_RS12075, BN1765_RS06105, BN1765_RS14440, BN1765_RS16445, BN1765_RS14435, BN1765_RS07130, BN1765_RS00830, BN1765_RS10550, BN1765_RS06700

Subsystem: Transport, extracellular